# Vesicle trafficking > post-Golgi trafficking > clathrin coated vesicle (CCV) machinery > AP-2 cargo adaptor complex > small subunit sigma (AP2S)

Organism: Tarenaya hassleriana
Source: MapMan bin assignment (PLAZA 5.0)

Genes assigned to this bin (1):
- THA.LOC104806887

Identifier: 22.3.1.3.4
Parent bin: Vesicle trafficking > post-Golgi trafficking > clathrin coated vesicle (CCV) machinery > AP-2 cargo adaptor complex
